A KEGG organism pathway
Organism: Alistipes putredinis (Prokaryotes > Bacteria > Bacteroidota > Alistipes)
The steps and any description are KEGG's general ones. This genome's genes are matched to them by orthology.

Reaction sequence 1 (genes listed for only part of it):
Step 1: L-Aspartate => 4-Phospho-L-aspartate. ATP + L-Aspartate <=> ADP + 4-Phospho-L-aspartate (R00480, EC 2.7.2.4). Catalysed by bifunctional aspartokinase / homoserine dehydrogenase 1: L6V35_04625.
Step 2: 4-Phospho-L-aspartate => L-Aspartate 4-semialdehyde. L-Aspartate 4-semialdehyde + Orthophosphate + NADP+ <=> 4-Phospho-L-aspartate + NADPH + H+ (R02291, EC 1.2.1.11). Catalysed by aspartate-semialdehyde dehydrogenase: L6V35_01745.
Step 3: L-Aspartate 4-semialdehyde => (2S,4S)-4-Hydroxy-2,3,4,5-tetrahydrodipicolinate. L-Aspartate 4-semialdehyde + Pyruvate <=> (2S,4S)-4-Hydroxy-2,3,4,5-tetrahydrodipicolinate + H2O (R10147, EC 4.3.3.7). Catalysed by 4-hydroxy-tetrahydrodipicolinate synthase: dapA (L6V35_02335).
Step 4: (2S,4S)-4-Hydroxy-2,3,4,5-tetrahydrodipicolinate => 2,3,4,5-Tetrahydrodipicolinate. Reaction R04198 or R04199. No gene is listed for this step.
Step 5: 2,3,4,5-Tetrahydrodipicolinate => N-Succinyl-2-L-amino-6-oxoheptanedioate. Succinyl-CoA + 2,3,4,5-Tetrahydrodipicolinate + H2O <=> CoA + N-Succinyl-2-L-amino-6-oxoheptanedioate (R04365, EC 2.3.1.117). Catalysed by 2,3,4,5-tetrahydropyridine-2,6-dicarboxylate N-succinyltransferase: L6V35_03300.
Step 6: N-Succinyl-2-L-amino-6-oxoheptanedioate <=> N-Succinyl-LL-2,6-diaminoheptanedioate. Reaction R04475. No gene is listed for this step.
Step 7: N-Succinyl-LL-2,6-diaminoheptanedioate => LL-2,6-Diaminoheptanedioate. Reaction R02734. No gene is listed for this step.
Step 8: LL-2,6-Diaminoheptanedioate <=> meso-2,6-Diaminoheptanedioate. Reaction R02735. No gene is listed for this step.
Step 9: meso-2,6-Diaminoheptanedioate => L-Lysine. meso-2,6-Diaminoheptanedioate <=> L-Lysine + CO2 (R00451, EC 4.1.1.20). Catalysed by diaminopimelate decarboxylase: lysA (L6V35_05825).

Further reactions:
  UDP-N-acetylmuramoyl-L-alanyl-gamma-D-glutamyl-meso-2,6-diaminopimelate => UDP-N-acetylmuramoyl-L-alanyl-D-glutamyl-6-carboxy-L-lysyl-D-alanyl-D-alanine. ATP + UDP-N-acetylmuramoyl-L-alanyl-gamma-D-glutamyl-meso-2,6-diaminopimelate + D-Alanyl-D-alanine <=> ADP + Orthophosphate + UDP-N-acetylmuramoyl-L-alanyl-D-glutamyl-6-carboxy-L-lysyl-D-alanyl-D-alanine (R04617, EC 6.3.2.10). Catalysed by Alr-MurF fusion protein: alr (L6V35_05055); UDP-N-acetylmuramoyl-tripeptide--D-alanyl-D-alanine ligase: L6V35_03805.
  L-Homoserine <=> L-Aspartate 4-semialdehyde. L-Homoserine + NAD+ <=> L-Aspartate 4-semialdehyde + NADH + H+ (R01773, EC 1.1.1.3). Catalysed by bifunctional aspartokinase / homoserine dehydrogenase 1: L6V35_04625.
  L-Homoserine <=> L-Aspartate 4-semialdehyde. L-Homoserine + NADP+ <=> L-Aspartate 4-semialdehyde + NADPH + H+ (R01775, EC 1.1.1.3). Catalysed by bifunctional aspartokinase / homoserine dehydrogenase 1: L6V35_04625.

This pathway is Lysine biosynthesis - Alistipes putredinis.
KEGG pathway aput00300
Class: Metabolism > Amino acid metabolism
